A KEGG organism pathway
Organism: Hydrocarboniclastica marina (Prokaryotes > Bacteria > other Gammaproteobacteria > Hydrocarboniclastica)
Derived from the reference map by orthology, which does not show that the pathway is active here.

Reaction sequence 1
(1) L-Serine <=> O-Acetyl-L-serine. L-Serine + Acetyl-CoA <=> O-Acetyl-L-serine + CoA (R00586, EC 2.3.1.30). Catalysed by serine O-acetyltransferase: cysE (soil367_08030).
(2) O-Acetyl-L-serine + Hydrogen sulfide => L-Cysteine. O-Acetyl-L-serine + Hydrogen sulfide <=> L-Cysteine + Acetate (R00897, EC 2.5.1.47). Catalysed by cysteine synthase: cysK (soil367_10110).

Reaction sequence 2 (genes listed for only part of it)
(1) L-Methionine => S-Adenosyl-L-methionine. Orthophosphate + Diphosphate + S-Adenosyl-L-methionine <=> ATP + L-Methionine + H2O (R00177, EC 2.5.1.6). Catalysed by S-adenosylmethionine synthetase: soil367_03370.
(2) S-Adenosyl-L-methionine => S-Adenosylmethioninamine. S-Adenosyl-L-methionine + H+ <=> S-Adenosylmethioninamine + CO2 (R00178, EC 4.1.1.50). Catalysed by S-adenosylmethionine decarboxylase: speD (soil367_15825).
(3) S-Adenosylmethioninamine => 5'-Methylthioadenosine. S-Adenosylmethioninamine + Putrescine <=> 5'-Methylthioadenosine + Spermidine (R01920, EC 2.5.1.16). Catalysed by spermidine synthase: soil367_16180.
(4) 5'-Methylthioadenosine => 5-Methylthio-D-ribose. Reaction R01401. No gene is listed for this step.
(5) 5-Methylthio-D-ribose => S-Methyl-5-thio-D-ribose 1-phosphate. Reaction R04143. No gene is listed for this step.
* Alternative to steps 4-5: 5'-Methylthioadenosine => S-Methyl-5-thio-D-ribose 1-phosphate. 5'-Methylthioadenosine + Orthophosphate <=> Adenine + S-Methyl-5-thio-D-ribose 1-phosphate (R01402, EC 2.4.2.28). Catalysed by purine-nucleoside/S-methyl-5'-thioadenosine phosphorylase / adenosine deaminase: pgeF (soil367_03705).
(6) S-Methyl-5-thio-D-ribose 1-phosphate <=> S-Methyl-5-thio-D-ribulose 1-phosphate (R04420, EC 5.3.1.23). Catalysed by methylthioribose-1-phosphate isomerase: mtnA (soil367_06170).
(7) S-Methyl-5-thio-D-ribulose 1-phosphate => 2,3-Diketo-5-methylthiopentyl-1-phosphate. S-Methyl-5-thio-D-ribulose 1-phosphate <=> 2,3-Diketo-5-methylthiopentyl-1-phosphate + H2O (R07392, EC 4.2.1.109). Catalysed by methylthioribulose-1-phosphate dehydratase: soil367_10840.
(8) 2,3-Diketo-5-methylthiopentyl-1-phosphate => 2-Hydroxy-3-keto-5-methylthiopentenyl-1-phosphate. Reaction R07393. No gene is listed for this step.
(9) 2-Hydroxy-3-keto-5-methylthiopentenyl-1-phosphate => 1,2-Dihydroxy-5-(methylthio)pent-1-en-3-one. Reaction R07394. No gene is listed for this step.
* Alternative to steps 8-9: 2,3-Diketo-5-methylthiopentyl-1-phosphate => 1,2-Dihydroxy-5-(methylthio)pent-1-en-3-one. 2,3-Diketo-5-methylthiopentyl-1-phosphate + H2O <=> 1,2-Dihydroxy-5-(methylthio)pent-1-en-3-one + Orthophosphate (R07395, EC 3.1.3.77). Catalysed by enolase-phosphatase E1: mtnC (soil367_10830).
(10) 1,2-Dihydroxy-5-(methylthio)pent-1-en-3-one => 4-Methylthio-2-oxobutanoic acid. 1,2-Dihydroxy-5-(methylthio)pent-1-en-3-one + Oxygen <=> 4-Methylthio-2-oxobutanoic acid + Formate (R07364, EC 1.13.11.54). Catalysed by 1,2-dihydroxy-3-keto-5-methylthiopentene dioxygenase: soil367_10835.
(11) 4-Methylthio-2-oxobutanoic acid => L-Methionine. Reaction R07396 or R12507. No gene is listed for this step.

Reaction sequence 3 (genes listed for only part of it)
(1) L-Aspartate => 4-Phospho-L-aspartate. ATP + L-Aspartate <=> ADP + 4-Phospho-L-aspartate (R00480, EC 2.7.2.4). Catalysed by aspartate kinase: soil367_00485, soil367_10535.
(2) 4-Phospho-L-aspartate => L-Aspartate 4-semialdehyde. L-Aspartate 4-semialdehyde + Orthophosphate + NADP+ <=> 4-Phospho-L-aspartate + NADPH + H+ (R02291, EC 1.2.1.11). Catalysed by aspartate-semialdehyde dehydrogenase: asd (soil367_09865).
(3) L-Aspartate 4-semialdehyde <=> L-Homoserine. L-Homoserine + NAD+ <=> L-Aspartate 4-semialdehyde + NADH + H+ (R01773, EC 1.1.1.3). Catalysed by homoserine dehydrogenase: soil367_04660. Alternatively: L-Homoserine + NADP+ <=> L-Aspartate 4-semialdehyde + NADPH + H+ (R01775, EC 1.1.1.3). Catalysed by homoserine dehydrogenase: soil367_04660.
(4) L-Homoserine <=> O-Succinyl-L-homoserine. Succinyl-CoA + L-Homoserine <=> CoA + O-Succinyl-L-homoserine (R01777, EC 2.3.1.46). Catalysed by homoserine O-acetyltransferase/O-succinyltransferase: soil367_01815.
(5) O-Succinyl-L-homoserine => L-Cystathionine. O-Succinyl-L-homoserine + L-Cysteine <=> L-Cystathionine + Succinate (R03260, EC 2.5.1.48). Catalysed by cystathionine gamma-synthase: soil367_05170.
(6) From the product of step 3: L-Homoserine => O-Phospho-L-homoserine. Reaction R01771. No gene is listed for this step.
(7) O-Phospho-L-homoserine => L-Cystathionine. Reaction R13363. No gene is listed for this step.
(8) L-Cystathionine => L-Homocysteine. Reaction R01286. No gene is listed for this step.
(9) L-Homocysteine => L-Methionine. 5-Methyltetrahydrofolate + L-Homocysteine <=> Tetrahydrofolate + L-Methionine (R00946, EC 2.1.1.13). Catalysed by 5-methyltetrahydrofolate--homocysteine methyltransferase: soil367_09665. Alternatively: 5-Methyltetrahydropteroyltri-L-glutamate + L-Homocysteine <=> Tetrahydropteroyltri-L-glutamate + L-Methionine (R04405, EC 2.1.1.14). Catalysed by 5-methyltetrahydropteroyltriglutamate--homocysteine methyltransferase: soil367_10495.

Reaction sequence 4 (genes listed for only part of it)
(1) L-Methionine => S-Adenosyl-L-methionine. Reaction R00177 (soil367_03370), as in step 1 of reaction sequence 2.
(2) S-Adenosyl-L-methionine => S-Adenosyl-L-homocysteine. S-Adenosyl-L-methionine + DNA cytosine <=> S-Adenosyl-L-homocysteine + 5-Methylcytosine in DNA (R04858, EC 2.1.1.37). Catalysed by DNA (cytosine-5)-methyltransferase 1: soil367_18440.
(3) S-Adenosyl-L-homocysteine => L-Homocysteine. S-Adenosyl-L-homocysteine + H2O <=> Adenosine + L-Homocysteine (R00192, EC 3.13.2.1). Catalysed by adenosylhomocysteinase: soil367_03365.
(4) L-Serine + L-Homocysteine => L-Cystathionine. Reaction R01290. No gene is listed for this step.

Further reactions
* Methanethiol => L-Methionine. O-Acetyl-L-homoserine + Methanethiol <=> L-Methionine + Acetate (R00651, EC 2.5.1.49). Catalysed by O-acetylhomoserine (thiol)-lyase: soil367_15525.
* 5'-Methylthioadenosine => 5'-S-Methyl-5'-thioinosine. 5'-Methylthioadenosine + H2O <=> 5'-S-Methyl-5'-thioinosine + Ammonia (R09660, EC 3.5.4.31). Catalysed by 5-methylthioadenosine/S-adenosylhomocysteine deaminase: soil367_06165, soil367_16820.
* 5'-S-Methyl-5'-thioinosine => S-Methyl-5-thio-D-ribose 1-phosphate. 5'-S-Methyl-5'-thioinosine + Orthophosphate <=> Hypoxanthine + S-Methyl-5-thio-D-ribose 1-phosphate (R09668, EC 2.4.2.44). Catalysed by 5'-methylthioinosine phosphorylase: soil367_06315.
* 1,2-Dihydroxy-5-(methylthio)pent-1-en-3-one => 3-(Methylthio)propanoate. 1,2-Dihydroxy-5-(methylthio)pent-1-en-3-one + Oxygen <=> 3-(Methylthio)propanoate + Formate + CO (R07363, EC 1.13.11.53). Catalysed by 1,2-dihydroxy-3-keto-5-methylthiopentene dioxygenase: soil367_10835.
* S-Inosyl-L-homocysteine => S-Adenosyl-L-homocysteine. S-Adenosyl-L-homocysteine + H2O <=> S-Inosyl-L-homocysteine + Ammonia (R00193, EC 3.5.4.28). Catalysed by 5-methylthioadenosine/S-adenosylhomocysteine deaminase: soil367_06165, soil367_16820.
* L-Homoserine => O-Acetyl-L-homoserine. Acetyl-CoA + L-Homoserine <=> CoA + O-Acetyl-L-homoserine (R01776, EC 2.3.1.31). Catalysed by homoserine O-acetyltransferase/O-succinyltransferase: soil367_01815.
* O-Acetyl-L-homoserine => L-Homocysteine. O-Acetyl-L-homoserine + Hydrogen sulfide <=> L-Homocysteine + Acetate (R01287, EC 2.5.1.49). Catalysed by O-acetylhomoserine (thiol)-lyase: soil367_15525.
* O-Acetyl-L-homoserine => L-Homocysteine. O-Acetyl-L-homoserine + Thiosulfate + Thioredoxin + H+ <=> L-Homocysteine + Sulfite + Thioredoxin disulfide + Acetate (R02026). Catalysed by cystathionine gamma-synthase: soil367_05170; O-acetylhomoserine (thiol)-lyase: soil367_15525.
* O-Acetyl-L-homoserine => L-Cystathionine. O-Acetyl-L-homoserine + L-Cysteine <=> L-Cystathionine + Acetate (R03217, EC 2.5.1.48). Catalysed by cystathionine gamma-synthase: soil367_05170.
* O-Succinyl-L-homoserine => 2-Oxobutanoate. O-Succinyl-L-homoserine + H2O <=> 2-Oxobutanoate + Succinate + Ammonia (R00999, EC 2.5.1.48). Catalysed by cystathionine gamma-synthase: soil367_05170.
* 2-Oxobutanoate <=> (S)-2-Aminobutanoate. (S)-2-Aminobutanoate + 2-Oxoglutarate <=> 2-Oxobutanoate + L-Glutamate (R10991, EC 2.6.1.42). Catalysed by branched-chain amino acid aminotransferase: soil367_03120.
* (S)-2-Aminobutanoate => gamma-L-Glutamyl-L-2-aminobutyrate. ATP + L-Glutamate + (S)-2-Aminobutanoate <=> ADP + Orthophosphate + gamma-L-Glutamyl-L-2-aminobutyrate (R10993, EC 6.3.2.2). Catalysed by glutamate---cysteine ligase: soil367_16425.
* O-Succinyl-L-homoserine => L-Homocysteine. O-Succinyl-L-homoserine + Hydrogen sulfide <=> L-Homocysteine + Succinate (R01288, EC 2.5.1.48, 2.5.1.-). Catalysed by cystathionine gamma-synthase: soil367_05170; O-succinylhomoserine sulfhydrylase: soil367_09810.
* 3-Sulfino-L-alanine => 3-Sulfinylpyruvate. 3-Sulfino-L-alanine + 2-Oxoglutarate <=> 3-Sulfinylpyruvate + L-Glutamate (R02619, EC 2.6.1.1). Catalysed by aspartate aminotransferase: soil367_07335.
* Mercaptopyruvate => Pyruvate. Mercaptopyruvate + Thioredoxin <=> Hydrogen sulfide + Pyruvate + Thioredoxin disulfide (R03105, EC 2.8.1.2). Catalysed by thiosulfate/3-mercaptopyruvate sulfurtransferase: soil367_12185.
* L-Cysteine <=> Mercaptopyruvate. L-Cysteine + 2-Oxoglutarate <=> Mercaptopyruvate + Glutamate (R00896, EC 2.6.1.1). Catalysed by aspartate aminotransferase: soil367_07335.
* L-Cysteate <=> 3-Sulfopyruvate. L-Cysteate + 2-Oxoglutarate <=> 3-Sulfopyruvate + L-Glutamate (R02433, EC 2.6.1.1). Catalysed by aspartate aminotransferase: soil367_07335.
* L-Cysteine <=> D-Cysteine (R00903, EC 5.1.1.10). Catalysed by amino-acid racemase: soil367_15420.
* O-Phospho-L-serine <=> 3-Phosphonooxypyruvate. O-Phospho-L-serine + 2-Oxoglutarate <=> 3-Phosphonooxypyruvate + L-Glutamate (R04173, EC 2.6.1.52). Catalysed by phosphoserine aminotransferase: soil367_07260.
* 3-Phosphonooxypyruvate <=> 3-Phospho-D-glycerate. 3-Phospho-D-glycerate + NAD+ <=> 3-Phosphonooxypyruvate + NADH + H+ (R01513, EC 1.1.1.95). Catalysed by D-3-phosphoglycerate dehydrogenase / 2-oxoglutarate reductase: soil367_12405.
* O-Phospho-L-serine => L-Cysteine. O-Phospho-L-serine + Hydrogen sulfide <=> L-Cysteine + Orthophosphate (R07274, EC 2.5.1.47). Catalysed by cysteine synthase: cysK.
* O-Acetyl-L-serine => S-Sulfo-L-cysteine. O-Acetyl-L-serine + Thiosulfate <=> S-Sulfo-L-cysteine + Acetate (R03132, EC 2.5.1.144). Catalysed by S-sulfo-L-cysteine synthase (O-acetyl-L-serine-dependent): soil367_04780.

Name of this pathway: Cysteine and methionine metabolism - Hydrocarboniclastica marina
KEGG pathway hmi00270
Class: Metabolism > Amino acid metabolism

Cysteine and methionine are sulfur-containing amino acids. Cysteine is synthesized from serine through different pathways in different organism groups. In bacteria and plants, cysteine is converted from serine (via acetylserine) by transfer of hydrogen sulfide. In animals, methionine-derived homocysteine is used as sulfur source and its condensation product with serine (cystathionine) is converted to cysteine. Cysteine is metabolized to pyruvate in multiple routes. Methionine is an essential amino acid, which animals cannot synthesize. In bacteria and plants, methionine is synthesized from aspartate. S-Adenosylmethionine (SAM), synthesized from methionine and ATP, is a methyl group donor in many important transfer reactions including DNA methylation for regulation of gene expression. SAM may also be used to regenerate methionine in the methionine salvage pathway.

Modules complete in this genome
* Cysteine biosynthesis, serine => cysteine (M00021)
